Organism: Luteimonas terrae. Proteins placed by automatic annotation (unreviewed entries).

Sub-pathway: pyridoxal 5'-phosphate from pyridoxine 5'-phosphate
Step 1 of 1: pyridoxal 5'-phosphate synthase (EC 1.4.3.5). Genes: pdxH (E2F49_00345, A0A4R5UBH5)
  pyridoxine 5'-phosphate + O2 = pyridoxal 5'-phosphate + H2O2 [RHEA:15149]
  pyridoxamine 5'-phosphate + O2 + H2O = pyridoxal 5'-phosphate + H2O2 + NH4(+) [RHEA:15817]

Pathway: pyridoxal 5'-phosphate salvage (cofactor metabolism) in Luteimonas terrae.
